Organism: Caldichromatium japonicum No.7, genome GCF_011290485.1 (Gammaproteobacteria); 1 of 25 orthologous groups of one pathway present.

- Fha1, Type VI secretion system component, contains N-terminal FHA domain (COG3456): GWK36_RS07520 (WP_166270620.1, 299 aa)
Not found in this genome: TssA (COG3515), TssB (COG3516), TssC (COG3517), TssD (COG3157), TssE (COG3518), TssF (COG3519), TssG (COG3520), TssI (COG3501), TssJ (COG3521), TssK (COG3522), TssL (COG3455), TssM (COG3523), TssN (COG6047), TssO (COG6048), PAAR (COG4104), TagF (COG3913), TagJ (COG4455), TagO (COG6040), Tai4 (COG6045), Tsi6 (COG6042), Tsi6 (COG6043), TsiV (COG6046), Tae4 (COG6044), VasL (COG6041)

Pathway or system: Type VI secretion system.
